A KEGG organism pathway
Organism: Brettanomyces bruxellensis (Eukaryotes > Fungi > Ascomycetes > Pichiomycetes)
The steps and any description are KEGG's general ones. This genome's genes are matched to them by orthology.

Reaction sequence 1
Step 1: L-Glutamate => 4-Aminobutanoate. L-Glutamate <=> 4-Aminobutanoate + CO2 (R00261, EC 4.1.1.15). Catalysed by glutamate decarboxylase: BRETT_005282, BRETT_000628.
Step 2: 4-Aminobutanoate <=> Succinate semialdehyde. 4-Aminobutanoate + 2-Oxoglutarate <=> Succinate semialdehyde + L-Glutamate (R01648, EC 2.6.1.19). Catalysed by 4-aminobutyrate aminotransferase / (S)-3-amino-2-methylpropionate transaminase: BRETT_001490, BRETT_003248.
Step 3: Succinate semialdehyde => Succinate. Succinate semialdehyde + NAD+ + H2O <=> Succinate + NADH + H+ (R00713, EC 1.2.1.16). Catalysed by succinate-semialdehyde dehydrogenase / glutarate-semialdehyde dehydrogenase: BRETT_000357. Alternatively: Succinate semialdehyde + NADP+ + H2O <=> Succinate + NADPH + H+ (R00714, EC 1.2.1.16, 1.2.1.79). Catalysed by succinate-semialdehyde dehydrogenase / glutarate-semialdehyde dehydrogenase: BRETT_000357.

Further reactions
- L-Glutamate <=> Ammonia + 2-Oxoglutarate. L-Glutamate + NAD+ + H2O <=> 2-Oxoglutarate + Ammonia + NADH + H+ (R00243, EC 1.4.1.2). Catalysed by glutamate dehydrogenase: BRETT_001805.
- L-Glutamine + 2-Oxoglutarate => L-Glutamate. 2 L-Glutamate + NAD+ <=> L-Glutamine + 2-Oxoglutarate + NADH + H+ (R00093, EC 1.4.1.14). Catalysed by glutamate synthase (NADH): BRETT_003814.
- L-Glutamate <=> Ammonia + 2-Oxoglutarate. L-Glutamate + NADP+ + H2O <=> 2-Oxoglutarate + Ammonia + NADPH + H+ (R00248, EC 1.4.1.4). Catalysed by glutamate dehydrogenase (NADP+): BRETT_002351.
- L-Glutamate => L-Glutamine. ATP + L-Glutamate + Ammonia <=> ADP + Orthophosphate + L-Glutamine (R00253, EC 6.3.1.2). Catalysed by glutamine synthetase: GLN1 (BRETT_000818).
- L-Glutamine => Ammonia + L-Glutamate. L-Glutamine + H2O <=> L-Glutamate + Ammonia (R00256, EC 6.3.5.5). Catalysed by carbamoyl-phosphate synthase large subunit: CPA2 (BRETT_002853); carbamoyl-phosphate synthase small subunit: CPA1 (BRETT_004440); carbamoyl-phosphate synthase / aspartate carbamoyltransferase: URA2 (BRETT_000063).
- L-Glutamine => Carbamoyl phosphate. 2 ATP + L-Glutamine + HCO3- + H2O <=> 2 ADP + Orthophosphate + L-Glutamate + Carbamoyl phosphate (R00575, EC 6.3.5.5). Catalysed by carbamoyl-phosphate synthase large subunit: CPA2; carbamoyl-phosphate synthase small subunit: CPA1; carbamoyl-phosphate synthase / aspartate carbamoyltransferase: URA2.
- 2-Oxoglutaramate => 2-Oxoglutarate. 2-Oxoglutaramate + H2O <=> 2-Oxoglutarate + Ammonia (R00269, EC 3.5.1.3). Catalysed by omega-amidase: BRETT_005325.
- L-Glutamine => D-Glucosamine 6-phosphate. L-Glutamine + D-Fructose 6-phosphate <=> L-Glutamate + D-Glucosamine 6-phosphate (R00768, EC 2.6.1.16). Catalysed by glutamine---fructose-6-phosphate transaminase (isomerizing): GFA1 (BRETT_002046).
- L-Glutamine => 5-Phosphoribosylamine. 5-Phosphoribosylamine + Diphosphate + L-Glutamate <=> L-Glutamine + 5-Phospho-alpha-D-ribose 1-diphosphate + H2O (R01072, EC 2.4.2.14). Catalysed by amidophosphoribosyltransferase: BRETT_001180.
- (S)-1-Pyrroline-5-carboxylate <=> L-Glutamate. (S)-1-Pyrroline-5-carboxylate + NAD+ + 2 H2O <=> L-Glutamate + NADH + H+ (R00707, EC 1.2.1.88). Catalysed by 1-pyrroline-5-carboxylate dehydrogenase: BRETT_000943.
- (S)-1-Pyrroline-5-carboxylate <=> L-Glutamate. (S)-1-Pyrroline-5-carboxylate + NADP+ + 2 H2O <=> L-Glutamate + NADPH + H+ (R00708, EC 1.2.1.88). Catalysed by 1-pyrroline-5-carboxylate dehydrogenase: BRETT_000943.
- L-Alanine <=> Pyruvate. L-Alanine + 2-Oxoglutarate <=> Pyruvate + L-Glutamate (R00258, EC 2.6.1.2). Catalysed by alanine transaminase: BRETT_000330.
- L-Alanine => Pyruvate. L-Alanine + Glyoxylate <=> Pyruvate + Glycine (R00369, EC 2.6.1.44). Catalysed by alanine-glyoxylate transaminase / serine-glyoxylate transaminase / serine-pyruvate transaminase: BRETT_003209.
- 2-Oxosuccinamate => Oxaloacetate. 2-Oxosuccinamate + H2O <=> Oxaloacetate + Ammonia (R00348, EC 3.5.1.3). Catalysed by omega-amidase: BRETT_005325.
- L-Aspartate <=> Oxaloacetate. L-Aspartate + 2-Oxoglutarate <=> Oxaloacetate + L-Glutamate (R00355, EC 2.6.1.1). Catalysed by aspartate aminotransferase, cytoplasmic: BRETT_001787; aspartate aminotransferase, mitochondrial: BRETT_003118.
- L-Aspartate <=> L-Asparagine. ATP + L-Aspartate + L-Glutamine + H2O <=> AMP + Diphosphate + L-Asparagine + L-Glutamate (R00578, EC 6.3.5.4). Catalysed by asparagine synthase (glutamine-hydrolysing): ASN1 (BRETT_002570).
- L-Aspartate => N6-(1,2-Dicarboxyethyl)-AMP. GTP + IMP + L-Aspartate <=> GDP + Orthophosphate + N6-(1,2-Dicarboxyethyl)-AMP (R01135, EC 6.3.4.4). Catalysed by adenylosuccinate synthase: BRETT_000918.
- N6-(1,2-Dicarboxyethyl)-AMP => Fumarate. N6-(1,2-Dicarboxyethyl)-AMP <=> Fumarate + AMP (R01083, EC 4.3.2.2). Catalysed by adenylosuccinate lyase: ADE13 (BRETT_001523).
- L-Aspartate => N-Carbamoyl-L-aspartate. Carbamoyl phosphate + L-Aspartate <=> Orthophosphate + N-Carbamoyl-L-aspartate (R01397, EC 2.1.3.2). Catalysed by carbamoyl-phosphate synthase / aspartate carbamoyltransferase: URA2.
- L-Aspartate => N-(L-Arginino)succinate. ATP + L-Citrulline + L-Aspartate <=> AMP + Diphosphate + N-(L-Arginino)succinate (R01954, EC 6.3.4.5). Catalysed by argininosuccinate synthase: ARG1 (BRETT_000358).
- N-(L-Arginino)succinate => Fumarate. N-(L-Arginino)succinate <=> Fumarate + L-Arginine (R01086, EC 4.3.2.1). Catalysed by argininosuccinate lyase: ARG4 (BRETT_001265).

Name of this pathway: Alanine, aspartate and glutamate metabolism - Brettanomyces bruxellensis
KEGG pathway bbrx00250
Class: Metabolism > Amino acid metabolism

Modules complete in this genome
- GABA (gamma-Aminobutyrate) shunt (M00027)
